Pathway: Aminobenzoate degradation - Hafnia alvei
KEGG pathway hav00627
Organism: Hafnia alvei (Prokaryotes > Bacteria > Enterobacteria > Hafnia)
Derived from the reference map by orthology, which does not show that the pathway is active here.
Only part of this genome's gene assignments is listed here.
Class: Metabolism > Xenobiotics biodegradation and metabolism

## Reactions
  Crotonoyl-CoA => (S)-3-Hydroxybutanoyl-CoA. (S)-3-Hydroxybutanoyl-CoA <=> Crotonoyl-CoA + H2O (R03026, EC 4.2.1.17). Catalysed by enoyl-CoA hydratase: AT03_06010.
